PpGpp biosynthesis in Leucobacter viscericola

Class: Purine metabolism. Proteins placed by automatic annotation (unreviewed entries).

Sub-pathway: ppGpp from GTP
Step 1 of 2: GTP diphosphokinase (EC 2.7.6.5). Genes: G7068_01850 (A0A6G7XC50)
  GTP + ATP = guanosine 3'-diphosphate 5'-triphosphate + AMP [RHEA:22088]
